# Rsa1.0_00117.1_g00008.1 targets (part 2 of 2)

Organism: Raphanus sativus
Source: PlantRegMap
Method: promoter motif matches that lie in conserved elements or pass the FunTFBS conservation filter

Targets with a motif in a conserved element, continued:
Rsa1.0_00380.1_g00021.1, Rsa1.0_00382.1_g00030.1, Rsa1.0_00383.1_g00013.1, Rsa1.0_00383.1_g00019.1, Rsa1.0_00383.1_g00036.1, Rsa1.0_00384.1_g00018.1, Rsa1.0_00385.1_g00004.1, Rsa1.0_00386.1_g00022.1, Rsa1.0_00387.1_g00002.1, Rsa1.0_00387.1_g00004.1, Rsa1.0_00387.1_g00019.1, Rsa1.0_00390.1_g00003.1, Rsa1.0_00394.1_g00018.1, Rsa1.0_00396.1_g00007.1, Rsa1.0_00397.1_g00008.1, Rsa1.0_00401.1_g00003.1, Rsa1.0_00401.1_g00011.1, Rsa1.0_00409.1_g00019.1, Rsa1.0_00412.1_g00014.1, Rsa1.0_00413.1_g00013.1, Rsa1.0_00414.1_g00014.1, Rsa1.0_00414.1_g00025.1, Rsa1.0_00416.1_g00020.1, Rsa1.0_00417.1_g00015.1, Rsa1.0_00418.1_g00018.1,
Rsa1.0_00418.1_g00020.1, Rsa1.0_00419.1_g00011.1, Rsa1.0_00419.1_g00012.1, Rsa1.0_00421.1_g00014.1, Rsa1.0_00422.1_g00008.1, Rsa1.0_00427.1_g00003.1, Rsa1.0_00427.1_g00004.1, Rsa1.0_00427.1_g00009.1, Rsa1.0_00427.1_g00012.1, Rsa1.0_00428.1_g00005.1, Rsa1.0_00435.1_g00011.1, Rsa1.0_00435.1_g00014.1, Rsa1.0_00436.1_g00001.1, Rsa1.0_00437.1_g00003.1, Rsa1.0_00437.1_g00007.1, Rsa1.0_00448.1_g00013.1, Rsa1.0_00451.1_g00020.1, Rsa1.0_00451.1_g00031.1, Rsa1.0_00451.1_g00040.1, Rsa1.0_00454.1_g00005.1, Rsa1.0_00457.1_g00032.1, Rsa1.0_00457.1_g00037.1, Rsa1.0_00458.1_g00012.1, Rsa1.0_00464.1_g00012.1, Rsa1.0_00465.1_g00010.1,
Rsa1.0_00468.1_g00001.1, Rsa1.0_00474.1_g00005.1, Rsa1.0_00476.1_g00010.1, Rsa1.0_00476.1_g00024.1, Rsa1.0_00481.1_g00009.1, Rsa1.0_00481.1_g00010.1, Rsa1.0_00482.1_g00007.1, Rsa1.0_00482.1_g00009.1, Rsa1.0_00484.1_g00017.1, Rsa1.0_00485.1_g00012.1, Rsa1.0_00497.1_g00020.1, Rsa1.0_00502.1_g00010.1, Rsa1.0_00504.1_g00007.1, Rsa1.0_00505.1_g00010.1, Rsa1.0_00505.1_g00017.1, Rsa1.0_00506.1_g00003.1, Rsa1.0_00507.1_g00008.1, Rsa1.0_00507.1_g00009.1, Rsa1.0_00509.1_g00001.1, Rsa1.0_00512.1_g00005.1, Rsa1.0_00513.1_g00015.1, Rsa1.0_00514.1_g00004.1, Rsa1.0_00518.1_g00014.1, Rsa1.0_00518.1_g00015.1, Rsa1.0_00519.1_g00007.1,
Rsa1.0_00522.1_g00019.1, Rsa1.0_00524.1_g00009.1, Rsa1.0_00524.1_g00022.1, Rsa1.0_00525.1_g00002.1, Rsa1.0_00525.1_g00005.1, Rsa1.0_00526.1_g00011.1, Rsa1.0_00533.1_g00016.1, Rsa1.0_00538.1_g00001.1, Rsa1.0_00541.1_g00006.1, Rsa1.0_00542.1_g00006.1, Rsa1.0_00542.1_g00007.1, Rsa1.0_00543.1_g00013.1, Rsa1.0_00543.1_g00014.1, Rsa1.0_00546.1_g00002.1, Rsa1.0_00546.1_g00003.1, Rsa1.0_00546.1_g00022.1, Rsa1.0_00549.1_g00003.1, Rsa1.0_00550.1_g00013.1, Rsa1.0_00550.1_g00014.1, Rsa1.0_00551.1_g00006.1, Rsa1.0_00551.1_g00007.1, Rsa1.0_00553.1_g00005.1, Rsa1.0_00556.1_g00012.1, Rsa1.0_00556.1_g00013.1, Rsa1.0_00566.1_g00006.1,
Rsa1.0_00569.1_g00005.1, Rsa1.0_00575.1_g00011.1, Rsa1.0_00576.1_g00001.1, Rsa1.0_00576.1_g00013.1, Rsa1.0_00577.1_g00024.1, Rsa1.0_00577.1_g00025.1, Rsa1.0_00578.1_g00005.1, Rsa1.0_00580.1_g00009.1, Rsa1.0_00580.1_g00017.1, Rsa1.0_00582.1_g00017.1, Rsa1.0_00583.1_g00007.1, Rsa1.0_00591.1_g00004.1, Rsa1.0_00591.1_g00005.1, Rsa1.0_00596.1_g00007.1, Rsa1.0_00596.1_g00017.1, Rsa1.0_00601.1_g00009.1, Rsa1.0_00602.1_g00013.1, Rsa1.0_00604.1_g00009.1, Rsa1.0_00604.1_g00010.1, Rsa1.0_00611.1_g00004.1, Rsa1.0_00611.1_g00005.1, Rsa1.0_00617.1_g00010.1, Rsa1.0_00618.1_g00008.1, Rsa1.0_00620.1_g00002.1, Rsa1.0_00622.1_g00002.1,
Rsa1.0_00622.1_g00003.1, Rsa1.0_00624.1_g00004.1, Rsa1.0_00626.1_g00003.1, Rsa1.0_00627.1_g00008.1, Rsa1.0_00628.1_g00025.1, Rsa1.0_00629.1_g00011.1, Rsa1.0_00630.1_g00010.1, Rsa1.0_00632.1_g00023.1, Rsa1.0_00632.1_g00025.1, Rsa1.0_00632.1_g00026.1, Rsa1.0_00635.1_g00003.1, Rsa1.0_00635.1_g00004.1, Rsa1.0_00637.1_g00001.1, Rsa1.0_00642.1_g00023.1, Rsa1.0_00645.1_g00013.1, Rsa1.0_00645.1_g00014.1, Rsa1.0_00645.1_g00019.1, Rsa1.0_00646.1_g00004.1, Rsa1.0_00646.1_g00005.1, Rsa1.0_00650.1_g00005.1, Rsa1.0_00653.1_g00011.1, Rsa1.0_00655.1_g00015.1, Rsa1.0_00656.1_g00012.1, Rsa1.0_00658.1_g00004.1, Rsa1.0_00658.1_g00006.1,
Rsa1.0_00663.1_g00010.1, Rsa1.0_00673.1_g00012.1, Rsa1.0_00674.1_g00012.1, Rsa1.0_00675.1_g00010.1, Rsa1.0_00688.1_g00009.1, Rsa1.0_00688.1_g00013.1, Rsa1.0_00694.1_g00010.1, Rsa1.0_00694.1_g00013.1, Rsa1.0_00694.1_g00014.1, Rsa1.0_00697.1_g00005.1, Rsa1.0_00697.1_g00006.1, Rsa1.0_00699.1_g00001.1, Rsa1.0_00699.1_g00003.1, Rsa1.0_00706.1_g00015.1, Rsa1.0_00707.1_g00025.1, Rsa1.0_00707.1_g00027.1, Rsa1.0_00708.1_g00003.1, Rsa1.0_00708.1_g00004.1, Rsa1.0_00711.1_g00013.1, Rsa1.0_00726.1_g00003.1, Rsa1.0_00727.1_g00006.1, Rsa1.0_00728.1_g00010.1, Rsa1.0_00732.1_g00014.1, Rsa1.0_00734.1_g00007.1, Rsa1.0_00734.1_g00010.1,
Rsa1.0_00734.1_g00013.1, Rsa1.0_00736.1_g00002.1, Rsa1.0_00737.1_g00001.1, Rsa1.0_00739.1_g00002.1, Rsa1.0_00741.1_g00011.1, Rsa1.0_00745.1_g00006.1, Rsa1.0_00749.1_g00001.1, Rsa1.0_00758.1_g00004.1, Rsa1.0_00758.1_g00005.1, Rsa1.0_00767.1_g00011.1, Rsa1.0_00772.1_g00008.1, Rsa1.0_00773.1_g00003.1, Rsa1.0_00773.1_g00004.1, Rsa1.0_00778.1_g00011.1, Rsa1.0_00778.1_g00012.1, Rsa1.0_00785.1_g00010.1, Rsa1.0_00785.1_g00011.1, Rsa1.0_00793.1_g00006.1, Rsa1.0_00793.1_g00009.1, Rsa1.0_00796.1_g00009.1, Rsa1.0_00796.1_g00013.1, Rsa1.0_00798.1_g00009.1, Rsa1.0_00806.1_g00006.1, Rsa1.0_00811.1_g00004.1, Rsa1.0_00816.1_g00037.1,
Rsa1.0_00818.1_g00010.1, Rsa1.0_00821.1_g00002.1, Rsa1.0_00821.1_g00003.1, Rsa1.0_00823.1_g00009.1, Rsa1.0_00826.1_g00008.1, Rsa1.0_00826.1_g00014.1, Rsa1.0_00826.1_g00015.1, Rsa1.0_00833.1_g00001.1, Rsa1.0_00837.1_g00002.1, Rsa1.0_00838.1_g00008.1, Rsa1.0_00842.1_g00007.1, Rsa1.0_00852.1_g00005.1, Rsa1.0_00853.1_g00001.1, Rsa1.0_00856.1_g00003.1, Rsa1.0_00866.1_g00007.1, Rsa1.0_00867.1_g00009.1, Rsa1.0_00869.1_g00009.1, Rsa1.0_00869.1_g00010.1, Rsa1.0_00873.1_g00003.1, Rsa1.0_00876.1_g00013.1, Rsa1.0_00877.1_g00005.1, Rsa1.0_00882.1_g00011.1, Rsa1.0_00883.1_g00015.1, Rsa1.0_00890.1_g00018.1, Rsa1.0_00896.1_g00001.1,
Rsa1.0_00896.1_g00007.1, Rsa1.0_00898.1_g00013.1, Rsa1.0_00907.1_g00001.1, Rsa1.0_00910.1_g00008.1, Rsa1.0_00913.1_g00008.1, Rsa1.0_00913.1_g00009.1, Rsa1.0_00915.1_g00011.1, Rsa1.0_00916.1_g00006.1, Rsa1.0_00920.1_g00012.1, Rsa1.0_00920.1_g00017.1, Rsa1.0_00925.1_g00012.1, Rsa1.0_00926.1_g00017.1, Rsa1.0_00930.1_g00004.1, Rsa1.0_00931.1_g00004.1, Rsa1.0_00933.1_g00004.1, Rsa1.0_00937.1_g00001.1, Rsa1.0_00940.1_g00002.1, Rsa1.0_00945.1_g00006.1, Rsa1.0_00947.1_g00003.1, Rsa1.0_00948.1_g00007.1, Rsa1.0_00952.1_g00001.1, Rsa1.0_00955.1_g00006.1, Rsa1.0_00955.1_g00007.1, Rsa1.0_00959.1_g00014.1, Rsa1.0_00960.1_g00003.1,
Rsa1.0_00961.1_g00006.1, Rsa1.0_00964.1_g00014.1, Rsa1.0_00964.1_g00016.1, Rsa1.0_00977.1_g00013.1, Rsa1.0_00978.1_g00005.1, Rsa1.0_00991.1_g00022.1, Rsa1.0_00991.1_g00023.1, Rsa1.0_00999.1_g00001.1, Rsa1.0_01001.1_g00003.1, Rsa1.0_01001.1_g00004.1, Rsa1.0_01008.1_g00002.1, Rsa1.0_01008.1_g00003.1, Rsa1.0_01016.1_g00009.1, Rsa1.0_01016.1_g00016.1, Rsa1.0_01017.1_g00005.1, Rsa1.0_01018.1_g00005.1, Rsa1.0_01022.1_g00009.1, Rsa1.0_01023.1_g00004.1, Rsa1.0_01023.1_g00009.1, Rsa1.0_01027.1_g00009.1, Rsa1.0_01039.1_g00005.1, Rsa1.0_01039.1_g00007.1, Rsa1.0_01039.1_g00011.1, Rsa1.0_01043.1_g00003.1, Rsa1.0_01043.1_g00013.1,
Rsa1.0_01044.1_g00002.1, Rsa1.0_01046.1_g00004.1, Rsa1.0_01046.1_g00005.1, Rsa1.0_01047.1_g00007.1, Rsa1.0_01061.1_g00014.1, Rsa1.0_01075.1_g00005.1, Rsa1.0_01076.1_g00009.1, Rsa1.0_01077.1_g00012.1, Rsa1.0_01077.1_g00013.1, Rsa1.0_01077.1_g00015.1, Rsa1.0_01081.1_g00003.1, Rsa1.0_01086.1_g00001.1, Rsa1.0_01088.1_g00007.1, Rsa1.0_01092.1_g00002.1, Rsa1.0_01092.1_g00013.1, Rsa1.0_01094.1_g00001.1, Rsa1.0_01100.1_g00001.1, Rsa1.0_01100.1_g00002.1, Rsa1.0_01112.1_g00002.1, Rsa1.0_01118.1_g00003.1, Rsa1.0_01119.1_g00002.1, Rsa1.0_01125.1_g00006.1, Rsa1.0_01126.1_g00002.1, Rsa1.0_01126.1_g00005.1, Rsa1.0_01126.1_g00013.1,
Rsa1.0_01133.1_g00001.1, Rsa1.0_01134.1_g00017.1, Rsa1.0_01136.1_g00003.1, Rsa1.0_01137.1_g00007.1, Rsa1.0_01147.1_g00001.1, Rsa1.0_01148.1_g00008.1, Rsa1.0_01148.1_g00010.1, Rsa1.0_01149.1_g00013.1, Rsa1.0_01151.1_g00008.1, Rsa1.0_01156.1_g00004.1, Rsa1.0_01157.1_g00008.1, Rsa1.0_01166.1_g00005.1, Rsa1.0_01173.1_g00007.1, Rsa1.0_01182.1_g00002.1, Rsa1.0_01183.1_g00005.1, Rsa1.0_01186.1_g00004.1, Rsa1.0_01192.1_g00004.1, Rsa1.0_01194.1_g00007.1, Rsa1.0_01206.1_g00005.1, Rsa1.0_01206.1_g00006.1, Rsa1.0_01207.1_g00005.1, Rsa1.0_01217.1_g00007.1, Rsa1.0_01218.1_g00003.1, Rsa1.0_01220.1_g00016.1, Rsa1.0_01220.1_g00017.1,
Rsa1.0_01234.1_g00008.1, Rsa1.0_01234.1_g00009.1, Rsa1.0_01236.1_g00004.1, Rsa1.0_01236.1_g00010.1, Rsa1.0_01237.1_g00005.1, Rsa1.0_01241.1_g00001.1, Rsa1.0_01244.1_g00005.1, Rsa1.0_01281.1_g00003.1, Rsa1.0_01292.1_g00004.1, Rsa1.0_01295.1_g00010.1, Rsa1.0_01296.1_g00011.1, Rsa1.0_01313.1_g00001.1, Rsa1.0_01313.1_g00002.1, Rsa1.0_01323.1_g00005.1, Rsa1.0_01328.1_g00002.1, Rsa1.0_01336.1_g00007.1, Rsa1.0_01349.1_g00002.1, Rsa1.0_01351.1_g00003.1, Rsa1.0_01352.1_g00005.1, Rsa1.0_01352.1_g00006.1, Rsa1.0_01369.1_g00002.1, Rsa1.0_01380.1_g00005.1, Rsa1.0_01388.1_g00004.1, Rsa1.0_01390.1_g00004.1, Rsa1.0_01396.1_g00003.1,
Rsa1.0_01397.1_g00014.1, Rsa1.0_01409.1_g00003.1, Rsa1.0_01410.1_g00008.1, Rsa1.0_01411.1_g00004.1, Rsa1.0_01411.1_g00005.1, Rsa1.0_01419.1_g00007.1, Rsa1.0_01422.1_g00004.1, Rsa1.0_01434.1_g00007.1, Rsa1.0_01438.1_g00001.1, Rsa1.0_01440.1_g00009.1, Rsa1.0_01440.1_g00011.1, Rsa1.0_01441.1_g00005.1, Rsa1.0_01449.1_g00007.1, Rsa1.0_01452.1_g00007.1, Rsa1.0_01453.1_g00006.1, Rsa1.0_01456.1_g00009.1, Rsa1.0_01463.1_g00003.1, Rsa1.0_01466.1_g00002.1, Rsa1.0_01466.1_g00010.1, Rsa1.0_01469.1_g00010.1, Rsa1.0_01471.1_g00004.1, Rsa1.0_01476.1_g00013.1, Rsa1.0_01478.1_g00001.1, Rsa1.0_01478.1_g00002.1, Rsa1.0_01481.1_g00007.1,
Rsa1.0_01484.1_g00008.1, Rsa1.0_01484.1_g00009.1, Rsa1.0_01488.1_g00001.1, Rsa1.0_01488.1_g00009.1, Rsa1.0_01492.1_g00008.1, Rsa1.0_01495.1_g00006.1, Rsa1.0_01495.1_g00007.1, Rsa1.0_01500.1_g00002.1, Rsa1.0_01504.1_g00009.1, Rsa1.0_01513.1_g00003.1, Rsa1.0_01519.1_g00009.1, Rsa1.0_01521.1_g00015.1, Rsa1.0_01521.1_g00016.1, Rsa1.0_01522.1_g00010.1, Rsa1.0_01527.1_g00003.1, Rsa1.0_01527.1_g00006.1, Rsa1.0_01529.1_g00006.1, Rsa1.0_01534.1_g00010.1, Rsa1.0_01540.1_g00008.1, Rsa1.0_01541.1_g00008.1, Rsa1.0_01559.1_g00010.1, Rsa1.0_01559.1_g00011.1, Rsa1.0_01573.1_g00001.1, Rsa1.0_01573.1_g00002.1, Rsa1.0_01579.1_g00005.1,
Rsa1.0_01581.1_g00002.1, Rsa1.0_01581.1_g00011.1, Rsa1.0_01591.1_g00015.1, Rsa1.0_01600.1_g00001.1, Rsa1.0_01602.1_g00006.1, Rsa1.0_01602.1_g00007.1, Rsa1.0_01602.1_g00008.1, Rsa1.0_01602.1_g00009.1, Rsa1.0_01603.1_g00004.1, Rsa1.0_01626.1_g00005.1, Rsa1.0_01641.1_g00011.1, Rsa1.0_01643.1_g00008.1, Rsa1.0_01647.1_g00007.1, Rsa1.0_01648.1_g00002.1, Rsa1.0_01651.1_g00005.1, Rsa1.0_01656.1_g00003.1, Rsa1.0_01661.1_g00004.1, Rsa1.0_01662.1_g00007.1, Rsa1.0_01670.1_g00005.1, Rsa1.0_01677.1_g00001.1, Rsa1.0_01677.1_g00002.1, Rsa1.0_01679.1_g00003.1, Rsa1.0_01693.1_g00002.1, Rsa1.0_01696.1_g00019.1, Rsa1.0_01701.1_g00004.1,
Rsa1.0_01701.1_g00007.1, Rsa1.0_01701.1_g00015.1, Rsa1.0_01706.1_g00002.1, Rsa1.0_01719.1_g00001.1, Rsa1.0_01719.1_g00002.1, Rsa1.0_01719.1_g00003.1, Rsa1.0_01719.1_g00004.1, Rsa1.0_01724.1_g00002.1, Rsa1.0_01727.1_g00002.1, Rsa1.0_01729.1_g00014.1, Rsa1.0_01749.1_g00002.1, Rsa1.0_01749.1_g00003.1, Rsa1.0_01749.1_g00006.1, Rsa1.0_01763.1_g00001.1, Rsa1.0_01763.1_g00005.1, Rsa1.0_01786.1_g00015.1, Rsa1.0_01789.1_g00003.1, Rsa1.0_01791.1_g00005.1, Rsa1.0_01796.1_g00002.1, Rsa1.0_01798.1_g00004.1, Rsa1.0_01806.1_g00007.1, Rsa1.0_01806.1_g00008.1, Rsa1.0_01827.1_g00004.1, Rsa1.0_01835.1_g00008.1, Rsa1.0_01838.1_g00007.1,
Rsa1.0_01844.1_g00003.1, Rsa1.0_01844.1_g00004.1, Rsa1.0_01865.1_g00008.1, Rsa1.0_01876.1_g00004.1, Rsa1.0_01883.1_g00008.1, Rsa1.0_01895.1_g00004.1, Rsa1.0_01899.1_g00006.1, Rsa1.0_01908.1_g00005.1, Rsa1.0_01919.1_g00006.1, Rsa1.0_01922.1_g00002.1, Rsa1.0_01925.1_g00003.1, Rsa1.0_01925.1_g00005.1, Rsa1.0_01926.1_g00003.1, Rsa1.0_01926.1_g00004.1, Rsa1.0_01931.1_g00004.1, Rsa1.0_01933.1_g00001.1, Rsa1.0_01938.1_g00001.1, Rsa1.0_01945.1_g00004.1, Rsa1.0_01949.1_g00001.1, Rsa1.0_01958.1_g00010.1, Rsa1.0_01958.1_g00012.1, Rsa1.0_01960.1_g00003.1, Rsa1.0_01960.1_g00004.1, Rsa1.0_01964.1_g00001.1, Rsa1.0_01966.1_g00008.1,
Rsa1.0_01966.1_g00009.1, Rsa1.0_01968.1_g00002.1, Rsa1.0_01969.1_g00005.1, Rsa1.0_01969.1_g00006.1, Rsa1.0_01976.1_g00008.1, Rsa1.0_01977.1_g00007.1, Rsa1.0_01979.1_g00008.1, Rsa1.0_01985.1_g00004.1, Rsa1.0_01987.1_g00007.1, Rsa1.0_01991.1_g00003.1, Rsa1.0_01992.1_g00004.1, Rsa1.0_01992.1_g00005.1, Rsa1.0_01993.1_g00002.1, Rsa1.0_01998.1_g00004.1, Rsa1.0_02003.1_g00007.1, Rsa1.0_02007.1_g00001.1, Rsa1.0_02008.1_g00007.1, Rsa1.0_02008.1_g00008.1, Rsa1.0_02018.1_g00001.1, Rsa1.0_02020.1_g00019.1, Rsa1.0_02026.1_g00005.1, Rsa1.0_02027.1_g00003.1, Rsa1.0_02028.1_g00007.1, Rsa1.0_02030.1_g00010.1, Rsa1.0_02034.1_g00006.1,
Rsa1.0_02039.1_g00004.1, Rsa1.0_02041.1_g00007.1, Rsa1.0_02041.1_g00008.1, Rsa1.0_02043.1_g00009.1, Rsa1.0_02043.1_g00012.1, Rsa1.0_02053.1_g00007.1, Rsa1.0_02068.1_g00011.1, Rsa1.0_02092.1_g00004.1, Rsa1.0_02099.1_g00003.1, Rsa1.0_02116.1_g00003.1, Rsa1.0_02120.1_g00003.1, Rsa1.0_02143.1_g00004.1, Rsa1.0_02148.1_g00005.1, Rsa1.0_02157.1_g00012.1, Rsa1.0_02179.1_g00001.1, Rsa1.0_02185.1_g00003.1, Rsa1.0_02196.1_g00005.1, Rsa1.0_02199.1_g00004.1, Rsa1.0_02204.1_g00004.1, Rsa1.0_02209.1_g00005.1, Rsa1.0_02212.1_g00009.1, Rsa1.0_02212.1_g00010.1, Rsa1.0_02213.1_g00004.1, Rsa1.0_02219.1_g00001.1, Rsa1.0_02220.1_g00004.1,
Rsa1.0_02220.1_g00006.1, Rsa1.0_02220.1_g00008.1, Rsa1.0_02224.1_g00002.1, Rsa1.0_02226.1_g00007.1, Rsa1.0_02228.1_g00009.1, Rsa1.0_02272.1_g00004.1, Rsa1.0_02287.1_g00001.1, Rsa1.0_02289.1_g00004.1, Rsa1.0_02291.1_g00003.1, Rsa1.0_02294.1_g00007.1, Rsa1.0_02295.1_g00005.1, Rsa1.0_02313.1_g00001.1, Rsa1.0_02314.1_g00004.1, Rsa1.0_02314.1_g00005.1, Rsa1.0_02316.1_g00002.1, Rsa1.0_02316.1_g00003.1, Rsa1.0_02319.1_g00006.1, Rsa1.0_02320.1_g00002.1, Rsa1.0_02329.1_g00003.1, Rsa1.0_02331.1_g00004.1, Rsa1.0_02340.1_g00002.1, Rsa1.0_02343.1_g00001.1, Rsa1.0_02346.1_g00004.1, Rsa1.0_02371.1_g00003.1, Rsa1.0_02377.1_g00003.1,
Rsa1.0_02379.1_g00007.1, Rsa1.0_02389.1_g00006.1, Rsa1.0_02400.1_g00005.1, Rsa1.0_02406.1_g00005.1, Rsa1.0_02422.1_g00007.1, Rsa1.0_02423.1_g00002.1, Rsa1.0_02431.1_g00002.1, Rsa1.0_02431.1_g00006.1, Rsa1.0_02439.1_g00003.1, Rsa1.0_02454.1_g00004.1, Rsa1.0_02467.1_g00005.1, Rsa1.0_02477.1_g00003.1, Rsa1.0_02492.1_g00003.1, Rsa1.0_02505.1_g00006.1, Rsa1.0_02505.1_g00007.1, Rsa1.0_02506.1_g00002.1, Rsa1.0_02506.1_g00006.1, Rsa1.0_02516.1_g00001.1, Rsa1.0_02527.1_g00003.1, Rsa1.0_02536.1_g00003.1, Rsa1.0_02561.1_g00006.1, Rsa1.0_02588.1_g00008.1, Rsa1.0_02588.1_g00009.1, Rsa1.0_02592.1_g00001.1, Rsa1.0_02598.1_g00001.1,
Rsa1.0_02601.1_g00003.1, Rsa1.0_02601.1_g00005.1, Rsa1.0_02605.1_g00007.1, Rsa1.0_02605.1_g00009.1, Rsa1.0_02622.1_g00003.1, Rsa1.0_02643.1_g00001.1, Rsa1.0_02648.1_g00004.1, Rsa1.0_02648.1_g00008.1, Rsa1.0_02652.1_g00001.1, Rsa1.0_02666.1_g00005.1, Rsa1.0_02668.1_g00001.1, Rsa1.0_02672.1_g00003.1, Rsa1.0_02672.1_g00005.1, Rsa1.0_02673.1_g00007.1, Rsa1.0_02684.1_g00005.1, Rsa1.0_02692.1_g00005.1, Rsa1.0_02695.1_g00003.1, Rsa1.0_02696.1_g00002.1, Rsa1.0_02700.1_g00002.1, Rsa1.0_02700.1_g00003.1, Rsa1.0_02707.1_g00004.1, Rsa1.0_02707.1_g00005.1, Rsa1.0_02712.1_g00004.1, Rsa1.0_02715.1_g00007.1, Rsa1.0_02727.1_g00001.1,
Rsa1.0_02730.1_g00001.1, Rsa1.0_02777.1_g00005.1, Rsa1.0_02786.1_g00003.1, Rsa1.0_02786.1_g00004.1, Rsa1.0_02798.1_g00002.1, Rsa1.0_02806.1_g00002.1, Rsa1.0_02812.1_g00004.1, Rsa1.0_02820.1_g00001.1, Rsa1.0_02840.1_g00002.1, Rsa1.0_02852.1_g00001.1, Rsa1.0_02852.1_g00004.1, Rsa1.0_02867.1_g00003.1, Rsa1.0_02869.1_g00004.1, Rsa1.0_02878.1_g00003.1, Rsa1.0_02893.1_g00004.1, Rsa1.0_02896.1_g00004.1, Rsa1.0_02896.1_g00005.1, Rsa1.0_02905.1_g00005.1, Rsa1.0_02910.1_g00005.1, Rsa1.0_02911.1_g00007.1, Rsa1.0_02913.1_g00004.1, Rsa1.0_02916.1_g00003.1, Rsa1.0_02922.1_g00001.1, Rsa1.0_02922.1_g00010.1, Rsa1.0_02923.1_g00005.1,
Rsa1.0_02923.1_g00006.1, Rsa1.0_02930.1_g00007.1, Rsa1.0_02944.1_g00001.1, Rsa1.0_02975.1_g00005.1, Rsa1.0_02991.1_g00004.1, Rsa1.0_03003.1_g00005.1, Rsa1.0_03005.1_g00001.1, Rsa1.0_03007.1_g00005.1, Rsa1.0_03019.1_g00004.1, Rsa1.0_03022.1_g00004.1, Rsa1.0_03028.1_g00002.1, Rsa1.0_03029.1_g00004.1, Rsa1.0_03037.1_g00002.1, Rsa1.0_03037.1_g00003.1, Rsa1.0_03037.1_g00006.1, Rsa1.0_03067.1_g00003.1, Rsa1.0_03069.1_g00002.1, Rsa1.0_03085.1_g00003.1, Rsa1.0_03125.1_g00007.1, Rsa1.0_03127.1_g00004.1, Rsa1.0_03134.1_g00006.1, Rsa1.0_03138.1_g00004.1, Rsa1.0_03155.1_g00002.1, Rsa1.0_03158.1_g00003.1, Rsa1.0_03169.1_g00003.1,
Rsa1.0_03188.1_g00003.1, Rsa1.0_03190.1_g00004.1, Rsa1.0_03191.1_g00003.1, Rsa1.0_03223.1_g00004.1, Rsa1.0_03225.1_g00003.1, Rsa1.0_03249.1_g00007.1, Rsa1.0_03255.1_g00002.1, Rsa1.0_03271.1_g00003.1, Rsa1.0_03280.1_g00001.1, Rsa1.0_03280.1_g00005.1, Rsa1.0_03290.1_g00008.1, Rsa1.0_03295.1_g00003.1, Rsa1.0_03303.1_g00002.1, Rsa1.0_03306.1_g00004.1, Rsa1.0_03311.1_g00001.1, Rsa1.0_03315.1_g00002.1, Rsa1.0_03319.1_g00002.1, Rsa1.0_03350.1_g00003.1, Rsa1.0_03368.1_g00004.1, Rsa1.0_03378.1_g00001.1, Rsa1.0_03378.1_g00005.1, Rsa1.0_03410.1_g00004.1, Rsa1.0_03425.1_g00002.1, Rsa1.0_03430.1_g00004.1, Rsa1.0_03448.1_g00006.1,
Rsa1.0_03477.1_g00003.1, Rsa1.0_03490.1_g00001.1, Rsa1.0_03499.1_g00001.1, Rsa1.0_03506.1_g00004.1, Rsa1.0_03521.1_g00009.1, Rsa1.0_03524.1_g00004.1, Rsa1.0_03524.1_g00005.1, Rsa1.0_03547.1_g00005.1, Rsa1.0_03561.1_g00002.1, Rsa1.0_03605.1_g00003.1, Rsa1.0_03606.1_g00002.1, Rsa1.0_03632.1_g00002.1, Rsa1.0_03634.1_g00009.1, Rsa1.0_03649.1_g00001.1, Rsa1.0_03664.1_g00003.1, Rsa1.0_03664.1_g00004.1, Rsa1.0_03692.1_g00001.1, Rsa1.0_03701.1_g00001.1, Rsa1.0_03714.1_g00004.1, Rsa1.0_03774.1_g00004.1, Rsa1.0_03774.1_g00005.1, Rsa1.0_03786.1_g00003.1, Rsa1.0_03790.1_g00002.1, Rsa1.0_03834.1_g00004.1, Rsa1.0_03835.1_g00002.1,
Rsa1.0_03860.1_g00004.1, Rsa1.0_03890.1_g00007.1, Rsa1.0_03892.1_g00001.1, Rsa1.0_03892.1_g00002.1, Rsa1.0_03904.1_g00001.1, Rsa1.0_03940.1_g00002.1, Rsa1.0_03953.1_g00003.1, Rsa1.0_03956.1_g00006.1, Rsa1.0_03962.1_g00002.1, Rsa1.0_03962.1_g00003.1, Rsa1.0_03976.1_g00002.1, Rsa1.0_03996.1_g00002.1, Rsa1.0_04005.1_g00005.1, Rsa1.0_04010.1_g00001.1, Rsa1.0_04021.1_g00003.1, Rsa1.0_04027.1_g00002.1, Rsa1.0_04027.1_g00003.1, Rsa1.0_04033.1_g00003.1, Rsa1.0_04053.1_g00003.1, Rsa1.0_04057.1_g00003.1, Rsa1.0_04062.1_g00004.1, Rsa1.0_04065.1_g00005.1, Rsa1.0_04066.1_g00006.1, Rsa1.0_04097.1_g00002.1, Rsa1.0_04101.1_g00001.1,
Rsa1.0_04107.1_g00001.1, Rsa1.0_04112.1_g00001.1, Rsa1.0_04126.1_g00006.1, Rsa1.0_04130.1_g00003.1, Rsa1.0_04140.1_g00002.1, Rsa1.0_04142.1_g00006.1, Rsa1.0_04178.1_g00004.1, Rsa1.0_04184.1_g00003.1, Rsa1.0_04218.1_g00008.1, Rsa1.0_04220.1_g00002.1, Rsa1.0_04236.1_g00004.1, Rsa1.0_04238.1_g00003.1, Rsa1.0_04242.1_g00002.1, Rsa1.0_04248.1_g00003.1, Rsa1.0_04248.1_g00004.1, Rsa1.0_04249.1_g00002.1, Rsa1.0_04249.1_g00003.1, Rsa1.0_04265.1_g00004.1, Rsa1.0_04266.1_g00002.1, Rsa1.0_04286.1_g00002.1, Rsa1.0_04288.1_g00005.1, Rsa1.0_04295.1_g00002.1, Rsa1.0_04296.1_g00005.1, Rsa1.0_04310.1_g00004.1, Rsa1.0_04358.1_g00002.1,
Rsa1.0_04369.1_g00004.1, Rsa1.0_04385.1_g00001.1, Rsa1.0_04399.1_g00003.1, Rsa1.0_04405.1_g00002.1, Rsa1.0_04405.1_g00003.1, Rsa1.0_04422.1_g00003.1, Rsa1.0_04422.1_g00004.1, Rsa1.0_04444.1_g00002.1, Rsa1.0_04502.1_g00001.1, Rsa1.0_04503.1_g00003.1, Rsa1.0_04552.1_g00001.1, Rsa1.0_04556.1_g00004.1, Rsa1.0_04561.1_g00001.1, Rsa1.0_04563.1_g00004.1, Rsa1.0_04573.1_g00004.1, Rsa1.0_04599.1_g00003.1, Rsa1.0_04651.1_g00002.1, Rsa1.0_04652.1_g00004.1, Rsa1.0_04662.1_g00001.1, Rsa1.0_04670.1_g00003.1, Rsa1.0_04714.1_g00001.1, Rsa1.0_04776.1_g00003.1, Rsa1.0_04819.1_g00001.1, Rsa1.0_04833.1_g00005.1, Rsa1.0_04835.1_g00004.1,
Rsa1.0_04849.1_g00004.1, Rsa1.0_04857.1_g00002.1, Rsa1.0_04859.1_g00002.1, Rsa1.0_04859.1_g00003.1, Rsa1.0_04862.1_g00001.1, Rsa1.0_04894.1_g00003.1, Rsa1.0_04894.1_g00004.1, Rsa1.0_04944.1_g00001.1, Rsa1.0_04975.1_g00001.1, Rsa1.0_05015.1_g00001.1, Rsa1.0_05043.1_g00002.1, Rsa1.0_05081.1_g00002.1, Rsa1.0_05081.1_g00003.1, Rsa1.0_05106.1_g00002.1, Rsa1.0_05130.1_g00006.1, Rsa1.0_05217.1_g00001.1, Rsa1.0_05230.1_g00001.1, Rsa1.0_05235.1_g00001.1, Rsa1.0_05279.1_g00002.1, Rsa1.0_05354.1_g00001.1, Rsa1.0_05367.1_g00003.1, Rsa1.0_05383.1_g00003.1, Rsa1.0_05410.1_g00002.1, Rsa1.0_05410.1_g00003.1, Rsa1.0_05419.1_g00002.1,
Rsa1.0_05421.1_g00002.1, Rsa1.0_05427.1_g00001.1, Rsa1.0_05442.1_g00001.1, Rsa1.0_05449.1_g00002.1, Rsa1.0_05572.1_g00003.1, Rsa1.0_05614.1_g00001.1, Rsa1.0_05665.1_g00002.1, Rsa1.0_05669.1_g00001.1, Rsa1.0_05669.1_g00003.1, Rsa1.0_05676.1_g00002.1, Rsa1.0_05692.1_g00004.1, Rsa1.0_05695.1_g00001.1, Rsa1.0_05699.1_g00001.1, Rsa1.0_05735.1_g00001.1, Rsa1.0_05739.1_g00001.1, Rsa1.0_05748.1_g00002.1, Rsa1.0_05785.1_g00001.1, Rsa1.0_05804.1_g00003.1, Rsa1.0_05836.1_g00002.1, Rsa1.0_05864.1_g00001.1, Rsa1.0_05864.1_g00003.1, Rsa1.0_05884.1_g00002.1, Rsa1.0_05884.1_g00003.1, Rsa1.0_05906.1_g00003.1, Rsa1.0_05910.1_g00002.1,
Rsa1.0_05942.1_g00004.1, Rsa1.0_05955.1_g00003.1, Rsa1.0_05979.1_g00002.1, Rsa1.0_05984.1_g00002.1, Rsa1.0_05984.1_g00004.1, Rsa1.0_06009.1_g00002.1, Rsa1.0_06021.1_g00002.1, Rsa1.0_06088.1_g00001.1, Rsa1.0_06104.1_g00001.1, Rsa1.0_06113.1_g00002.1, Rsa1.0_06168.1_g00001.1, Rsa1.0_06190.1_g00001.1, Rsa1.0_06386.1_g00001.1, Rsa1.0_06389.1_g00001.1, Rsa1.0_06439.1_g00002.1, Rsa1.0_06445.1_g00001.1, Rsa1.0_06488.1_g00005.1, Rsa1.0_06509.1_g00001.1, Rsa1.0_06522.1_g00002.1, Rsa1.0_06537.1_g00001.1, Rsa1.0_06541.1_g00001.1, Rsa1.0_06545.1_g00003.1, Rsa1.0_06566.1_g00003.1, Rsa1.0_06599.1_g00001.1, Rsa1.0_06648.1_g00001.1,
Rsa1.0_06690.1_g00001.1, Rsa1.0_06701.1_g00001.1, Rsa1.0_06710.1_g00001.1, Rsa1.0_06721.1_g00001.1, Rsa1.0_06737.1_g00002.1, Rsa1.0_06784.1_g00001.1, Rsa1.0_06803.1_g00002.1, Rsa1.0_06803.1_g00003.1, Rsa1.0_06865.1_g00002.1, Rsa1.0_06924.1_g00002.1, Rsa1.0_06940.1_g00002.1, Rsa1.0_07008.1_g00001.1, Rsa1.0_07010.1_g00002.1, Rsa1.0_07996.1_g00003.1, Rsa1.0_07996.1_g00004.1, Rsa1.0_15820.1_g00001.1
